Organism: Spirodela polyrhiza
Source: MapMan bin assignment (MapMan store resource 545)

Genes assigned to this bin (1):
- yp_004769635.1

MapMan bin: Photosynthesis > photophosphorylation > chlororespiration > NADH dehydrogenase-like (NDH) complex > membrane subcomplex M > component NdhC
Identifier: 1.1.8.1.1.3
Parent bin: Photosynthesis > photophosphorylation > chlororespiration > NADH dehydrogenase-like (NDH) complex > membrane subcomplex M
